Sprains and Strains
Mus musculus, Rat Genome Database disease ontology annotations

A collective term for muscle and ligament injuries without dislocation or fracture. A sprain is a joint injury in which some of the fibers of a supporting ligament are ruptured but the continuity of the ligament remains intact. A strain is an overstretching or overexertion of some part of the musculature.

Identifier: DOID:9000934
Synonyms: Sprain; sprains; Strain; strains
Parent terms: is a Wounds and Injuries
Child terms with annotated genes: Cumulative Trauma Disorders (3)
Evidence codes: ISO sequence orthology

Genes annotated directly (1):
- Ctsl (cathepsin L): ISO PMID:15694131

Further genes annotated to more specific terms (3):
- Comp (cartilage oligomeric matrix protein)
- Postn (periostin, osteoblast specific factor)
- Ttr (transthyretin)
